Organism: Glycine max
Source: MapMan bin assignment (MapMan store resource 533)

Genes assigned to this bin (4):
- glyma.07g045100
- LOC100775894 (AT-rich interactive domain-containing protein 4)
- LOC100808357 (AT-rich interactive domain-containing protein 4)
- LOC100816540 (AT-rich interactive domain-containing protein 4)

MapMan bin: Chromatin organisation > nucleosome remodeling > ISWI chromatin remodeling complexes > ISWI-CRA complex > component ARID5
Identifier: 12.4.2.3.2
Parent bin: Chromatin organisation > nucleosome remodeling > ISWI chromatin remodeling complexes > ISWI-CRA complex
